Organism: Mus musculus (translated from human by orthology)
Evidence: text mining, prediction, high-throughput screens or automatic expansion of pathway diagrams; not curated as such by hand

Text-mined or predicted regulation:
Yrdc (Threonylcarbamoyl-AMP synthase) acts on [this gene product] [Sparser; PMID 30256437]
Transcription factors without a cited paper, each regulates transcription of [this gene product]: Cebpa, Ctcf, E2f1, Egr1, Esr1, Ets1, Fos, Foxa1, Foxp1, Gata2, Hnf4a, Prdm14, Stat1, Tfap2c [PAZAR, DoRothEA confidence D]; E2f7, Smad3, Snai2, Sp1, Tcf4, Tcf7l2, Tp53, Usf1, Usf2 [ReMap, DoRothEA confidence D]

Target: Nuak2
Identifier: Q8BZN4
Protein name: NUAK family SNF1-like kinase 2